A KEGG organism pathway
Organism: Crocuta crocuta (spotted hyena) (Eukaryotes > Animals > Mammals > Carnivora)
Projected from a reference pathway through KEGG orthologs, so not all of it need apply to this organism.
Only part of this genome's gene assignments is listed here.

Interactions and regulation (reference wiring, genes placed by orthology)
- Key: -> activation, -| inhibition, => induced expression, =| repressed expression, --- binding, -+- dissociation, ..> indirect effect, -/- lost interaction, ... state change.
- CD46/144240748 [CD46] --- MSN
- RIGI -> MAVS
- MAVS -> TRAF3; CHUK/IKBKB/IKBKG
- TRAF3 -> TBK1
- TBK1 -> IRF3 (phosphorylation)
- IRF3 => IFNB1
- CHUK/IKBKB/IKBKG -> NFKBIB/NFKBIA
- IFIH1 -> MAVS
- NFKB1/RELA => IFNB1
- 144237253 [TLR2] -> MYD88
- MYD88 -> IRAK1/IRAK4
- IRAK1/IRAK4 -> TRAF6
- TRAF6 -> the complex of MAP3K7 + TAB2
- the complex of MAP3K7 + TAB2 -> CHUK/IKBKB/IKBKG (phosphorylation)
- the complex of MAP3K7 + TAB2 -> MAPK9/MAPK8/MAPK10 (indirect effect)
- MAPK9/MAPK8/MAPK10 -> JUN/FOS
- JUN/FOS => IL1B; IL6; IL12A/IL12B
- TLR7/TLR9 -> MYD88
- IFNB1 -> IFNAR1/IFNAR2
- IFNAR1/IFNAR2 --- JAK1/TYK2
- JAK1/TYK2 -> STAT1/STAT2 (phosphorylation)
- RACK1 --- IFNAR1/IFNAR2; STAT1/STAT2
- TNFAIP3 -| TRAF6
- NFKB1/RELA => IL1B; IL6; IL12A/IL12B
- EIF2AK2 phosphorylates EIF2S1
- FASLG -> FAS
- FAS -> FADD
- FADD -> CASP8
- CASP8 -> CASP3; BID
- BID -> BAX; BAK1
- RCHY1 -| TP53 (ubiquitination)
- TP73 => BBC3
- TRADD -> FADD
- BAD -| BCL2; BCL2L1
- BCL2 -| BAX; BAK1
- APAF1 -> CASP9
- CASP9 -> CASP3
- CDKN1B -| the complex of CCND1 group (CCND1, CCND2, CCND3, CCNE1, CCNE2) + CDK4/CDK6/CDK2
- IL2 -> IL2RA/IL2RB
- IL2RA/IL2RB --- JAK1/JAK3
- JAK1/JAK3 -> STAT3/STAT5A/144243970 [STAT5B] (phosphorylation)
- CD28 -> PIK3R3 group (PIK3R3, PIK3R1, PIK3R2, PIK3CB, PIK3CD, PIK3CA) (indirect effect)
- PIK3R3 group -> Phosphatidylinositol-3,4,5-trisphosphate
- Phosphatidylinositol-3,4,5-trisphosphate -> AKT3/AKT2/AKT1
- AKT3/AKT2/AKT1 -| GSK3B (phosphorylation)
- SLAMF1 -| IL12A/IL12B (repression)

Genes
- PIK3CB (144225483): phosphatidylinositol-4,5-bisphosphate 3-kinase catalytic subunit alpha/beta/delta [K00922; EC 2.7.1.153]
- PIK3CD (144231399): phosphatidylinositol-4,5-bisphosphate 3-kinase catalytic subunit alpha/beta/delta [K00922; EC 2.7.1.153]
- PIK3CA (144236923): phosphatidylinositol-4,5-bisphosphate 3-kinase catalytic subunit alpha/beta/delta [K00922; EC 2.7.1.153]
- APAF1 (144238436): apoptotic protease-activating factor [K02084]
- CDK4 (144226223): cyclin-dependent kinase 4 [K02089; EC 2.7.11.22]
- CDK6 (144241662): cyclin-dependent kinase 6 [K02091; EC 2.7.11.22]
- BAD (144227929): Bcl-2-antagonist of cell death [K02158]
- BAX (144217673): apoptosis regulator BAX [K02159]
- BCL2 (144242671): apoptosis regulator Bcl-2 [K02161]
- CASP3 (144229922): caspase 3 [K02187; EC 3.4.22.56]
- CDK2 (144226160): cyclin-dependent kinase 2 [K02206; EC 2.7.11.22]
- FADD (144233556): FAS-associated death domain protein [K02373]
- NFKB1 (144224662): nuclear factor NF-kappa-B p105 subunit [K02580]
- NFKBIB (144239752): NF-kappa-B inhibitor beta [K02581]
- PIK3R3 (144221580): phosphoinositide-3-kinase regulatory subunit alpha/beta/delta [K02649]
- PIK3R1 (144239466): phosphoinositide-3-kinase regulatory subunit alpha/beta/delta [K02649]
- PIK3R2 (144242202): phosphoinositide-3-kinase regulatory subunit alpha/beta/delta [K02649]
- GSK3B (144242007): glycogen synthase kinase 3 beta [K03083; EC 2.7.11.26]
- 144224719: casein kinase II subunit beta [K03115]
- CSNK2B (144228974): casein kinase II subunit beta [K03115]
- TRADD (144224495): tumor necrosis factor receptor type 1-associated DEATH domain protein [K03171]
- TRAF3 (144241891): TNF receptor-associated factor 3 [K03174]
- TRAF6 (144242511): TNF receptor-associated factor 6 [K03175; EC 2.3.2.27]
- EIF2S1 (144234027): translation initiation factor 2 subunit 1 [K03237]
- EIF3H (144243783): translation initiation factor 3 subunit H [K03247]
- HSPA8 (144230723): heat shock cognate 71 kDa protein [K03283]
- CD46 (144240720): membrane cofactor protein [K04007]
- 144240748: membrane cofactor protein [K04007]
- FOS (144220477): proto-oncogene protein c-fos [K04379]
- FASLG (144224910): tumor necrosis factor ligand superfamily member 6 [K04389]
- FAS (144221418): tumor necrosis factor receptor superfamily member 6 [K04390]
- CASP8 (144217868): caspase 8 [K04398; EC 3.4.22.61]
- CASP9 (144241275): caspase 9 [K04399; EC 3.4.22.62]
- TAB2 (144241456): TAK1-binding protein 2 [K04404]
- MAP3K7 (144220112): mitogen-activated protein kinase kinase kinase 7 [K04427; EC 2.7.11.25]
- MAPK9 (144216810): mitogen-activated protein kinase 8/9/10 (c-Jun N-terminal kinase) [K04440; EC 2.7.11.24]
- MAPK8 (144217028): mitogen-activated protein kinase 8/9/10 (c-Jun N-terminal kinase) [K04440; EC 2.7.11.24]
- MAPK10 (144232328): mitogen-activated protein kinase 8/9/10 (c-Jun N-terminal kinase) [K04440; EC 2.7.11.24]
- JUN (144234782): transcription factor AP-1 [K04448]
- TP53 (144217086): tumor protein p53 [K04451]
- AKT3 (144229726): RAC serine/threonine-protein kinase [K04456; EC 2.7.11.1]
- AKT2 (144239761): RAC serine/threonine-protein kinase [K04456; EC 2.7.11.1]
- AKT1 (144241842): RAC serine/threonine-protein kinase [K04456; EC 2.7.11.1]
- CHUK (144243624): inhibitor of nuclear factor kappa-B kinase subunit alpha [K04467; EC 2.7.11.10]
- CCND1 (144233558): G1/S-specific cyclin-D1 [K04503]
- IL1B (144239426): interleukin 1 beta [K04519]
- BCL2L1 (144235751): Bcl-2-like 1 (apoptosis regulator Bcl-X) [K04570]
- STAT3 (144244005): signal transducer and activator of transcription 3 [K04692]
- BID (144227563): BH3 interacting domain death agonist [K04726]
- MYD88 (144239840): myeloid differentiation primary response protein MyD88 [K04729]
- IRAK1 (144236008): interleukin-1 receptor-associated kinase 1 [K04730; EC 2.7.11.1]
- IRAK4 (144222687): interleukin-1 receptor-associated kinase 4 [K04733; EC 2.7.11.1]
- NFKBIA (144235642): NF-kappa-B inhibitor alpha [K04734]
- RELA (144227977): transcription factor p65 [K04735]
- IL2RA (144226928): interleukin 2 receptor alpha [K05068]
- IL2RB (144229950): interleukin 2 receptor beta [K05069]
- IFNAR1 (144232655): interferon receptor 1 [K05130]
- IFNAR2 (144232659): interferon receptor 2 [K05131]
- TLR7 (144229379): toll-like receptor 7 [K05404]
- IL6 (144226285): interleukin 6 [K05405]
- IL12A (144223068): interleukin 12A [K05406]
- TBK1 (144240786): TANK-binding kinase 1 [K05410; EC 2.7.11.10]
- IRF3 (144217790): interferon regulatory factor 3 [K05411]
- IFNB1 (144240365): interferon beta [K05415]
- IL12B (144245370): interleukin 12B [K05425]
- IL2 (144237225): interleukin 2 [K05429]
- MSN (144237337): moesin [K05763]
- CD3D (144242374): T-cell surface glycoprotein CD3 delta chain [K06450]
- CD3G (144242367): T-cell surface glycoprotein CD3 gamma chain [K06452]
- CD28 (144217872): CD28 antigen [K06470]
- SLAMF1 (144228278): signaling lymphocytic activation molecule family member 1 [K06536]
- CD209 (144216348): C-type lectin domain family 4 member L/M [K06563]
- CDKN1B (144225278): cyclin-dependent kinase inhibitor 1B [K06624]
- CCNE1 (144223843): G1/S-specific cyclin-E1 [K06626]
- CCNE2 (144237660): G1/S-specific cyclin-E1 [K06626]
- IKBKB (144239110): inhibitor of nuclear factor kappa-B kinase subunit beta [K07209; EC 2.7.11.10]
- IKBKG (144229648): inhibitor of nuclear factor kappa-B kinase subunit gamma [K07210]
- 144245667: Ras-related protein Rab-9A [K07899]
- 144238543: Ras-related protein Rab-9B [K07900]
- BBC3 (144217575): Bcl-2-binding component 3 [K10132]
- RCHY1 (144220176): RING finger and CHY zinc finger domain-containing protein 1 [K10144; EC 2.3.2.27]
- TP73 (144231425): tumor protein p73 [K10148]
- CCND2 (144227519): G1/S-specific cyclin-D2 [K10151]
- CCND3 (144232203): G1/S-specific cyclin-D3 [K10152]
- 144237253: toll-like receptor 2 [K10159]
- TLR9 (144231018): toll-like receptor 9 [K10161]
- JAK1 (144233298): Janus kinase 1 [K11217; EC 2.7.10.2]
- JAK3 (144242276): Janus kinase 3 [K11218; EC 2.7.10.2]
- TYK2 (144234597): non-receptor tyrosine-protein kinase TYK2 [K11219; EC 2.7.10.2]
- STAT1 (144244861): signal transducer and activator of transcription 1 [K11220]
- STAT2 (144226182): signal transducer and activator of transcription 2 [K11221]
- STAT5A (144243969): signal transducer and activator of transcription 5A [K11223]
- 144243970: signal transducer and activator of transcription 5B [K11224]
- TNFAIP3 (144241486): tumor necrosis factor, alpha-induced protein 3 [K11859; EC 3.4.19.12]
- RIGI (144229771): ATP-dependent RNA helicase DDX58 [K12646; EC 5.6.2.6]
- IFIH1 (144229042): interferon-induced helicase C domain-containing protein 1 [K12647; EC 5.6.2.6]
- MAVS (144233888): mitochondrial antiviral-signaling protein [K12648]
- ADAR (144231558): double-stranded RNA-specific adenosine deaminase [K12968; EC 3.5.4.37]
- BAK1 (144223972): Bcl-2 homologous antagonist/killer [K14021]
- OAS3 (144218127): 2'-5'-oligoadenylate synthetase [K14216; EC 2.7.7.84]
- OAS2 (144218205): 2'-5'-oligoadenylate synthetase [K14216; EC 2.7.7.84]
- OAS1 (144218206): 2'-5'-oligoadenylate synthetase [K14216; EC 2.7.7.84]
- RACK1 (144226866): guanine nucleotide-binding protein subunit beta-2-like 1 protein [K14753]
- MX1 (144243504): interferon-induced GTP-binding protein Mx [K14754]
- EIF2AK2 (144231719): eukaryotic translation initiation factor 2-alpha kinase 2 [K16195; EC 2.7.11.1]

The pathway described above: Measles - Crocuta crocuta (spotted hyena)
KEGG pathway ccru05162
Class: Human Diseases > Infectious disease: viral
